Organism: Trifolium pratense
Source: MapMan bin assignment (PLAZA 5.0)

Genes assigned to this bin (1):
- TPR.G11887

MapMan bin: Cell cycle organisation > organellar DNA replication > DNA recombination > Holliday junction resolvase (MOC1)
Identifier: 13.5.7.3
Parent bin: Cell cycle organisation > organellar DNA replication > DNA recombination
